# DNA damage response > homologous recombination repair (HR) > ssDNA endonuclease (COM1/SAE2)

Organism: Oryza sativa Japonica Group
Source: MapMan bin assignment (MapMan store resource 541)

Genes assigned to this bin (1):
- LOC4341524 (protein gamma response 1)

Identifier: 14.3.5
Parent bin: DNA damage response > homologous recombination repair (HR)
